# Carbohydrate metabolism > trehalose metabolism

Organism: Dioscorea dumetorum
Source: MapMan bin assignment (PLAZA 5.0)

Carbohydrate metabolism > trehalose metabolism > trehalose-6-phosphate synthase (1):
DDU314G0298

Carbohydrate metabolism > trehalose metabolism > trehalose-6-phosphate phosphatase (13):
DDU049G0355 DDU556G0170 DDU186G0010 DDU049G0352 DDU274G0073 DDU102G0140 DDU184G0006 DDU107G0010 DDU550G0780 DDU749G0006 DDU748G0008 DDU376G0012 DDU270G0006

Carbohydrate metabolism > trehalose metabolism > trehalase (3):
- DDU102G0114
- DDU175G0002
- DDU176G0007

Identifier: 3.3
Parent bin: Carbohydrate metabolism
Child terms with annotated genes: Carbohydrate metabolism > trehalose metabolism > trehalose-6-phosphate synthase (1); Carbohydrate metabolism > trehalose metabolism > trehalose-6-phosphate phosphatase (13); Carbohydrate metabolism > trehalose metabolism > trehalase (3)
